Organism: Mesosutterella multiformis. Proteins placed by automatic annotation (unreviewed entries).

Sub-pathway: phenylpyruvate from prephenate
Step 1 of 1: prephenate dehydratase (EC 4.2.1.51); chorismate mutase (EC 5.4.99.5). Genes: MESMUL_08900 (A0A401LJM8)
  prephenate + H(+) = 3-phenylpyruvate + CO2 + H2O [RHEA:21648]
  chorismate = prephenate [RHEA:13897]

Pathway: L-phenylalanine biosynthesis (amino-acid biosynthesis) in Mesosutterella multiformis.
